Putrescine biosynthesis II

Organism: Capsella rubella
Source: Plant Reactome R-CRU-1119304; GO: obsolete putrescine biosynthetic process from arginine (GO:0033388)

Inferred computationally, by protein orthology, from the curated rice pathway; names of forms and residue numbers follow that pathway's proteins.

Parent pathway: Amine and polyamine biosynthesis

Steps in order:

1. Arginine decarboxylase
Equation: L-Arg → CO2 + AGM
Compartment: cytosol
Catalysed by: Homologues of pyridoxal-dependent decarboxylase protein (LOC_OS06G04070.1), arginine decarboxylase activity (EC 4.1.1.19)
Where:
  L-Arg = L-argininium(1+)
  AGM = agmatinium(2+)
  Homologues of pyridoxal-dependent decarboxylase protein (LOC_OS06G04070.1) = any of Carubv10004246m, Carubv10013090m
Next: step 2

2. Agmatine deiminase
Equation: AGM + H2O → NH3 + N-Carbamoylputrescine
Compartment: cytosol
Catalysed by: Homologues of agmatine deiminase (LOC_OS04G39210.1), agmatine deiminase activity (EC 3.5.3.12)
Where:
  Homologues of agmatine deiminase (LOC_OS04G39210.1) = any of Carubv10001594m, Carubv10001161m
Next: step 3

3. N-carbamoylputrescine amidase
Equation: N-Carbamoylputrescine + H2O → Putrescine + CO2 + NH3
Compartment: cytosol
Catalysed by: Carubv10023735m, N-carbamoylputrescine amidase activity (EC 3.5.1.53)
Where:
  Putrescine = 1,4-butanediammonium
Leads on, in another pathway, to: Spermidine synthase (in Spermidine biosynthesis)

Members (5): Carubv10001161m, Carubv10001594m, Carubv10004246m, Carubv10013090m, Carubv10023735m